Organism: Rattus norvegicus (translated from human by orthology)
Evidence: text mining, prediction, high-throughput screens or automatic expansion of pathway diagrams; not curated as such by hand

Text-mined or predicted regulation:
Cebpb (CCAAT/enhancer-binding protein beta) induces transcription of [this gene product] [ExTRI; PMID 21760632]
Dlx5 induces transcription of [this gene product] [ExTRI; PMID 15728361]
Hnf4a induces transcription of [this gene product] [ExTRI; PMID 21447090]
Nr2f2 (COUP transcription factor 2) induces transcription of [this gene product] [ExTRI, GEREDB; PMID 19117548]
Sp7 induces transcription of [this gene product] [ExTRI; PMID 15728361]
Srebf1 (Sterol regulatory element-binding protein 1) represses transcription of [this gene product] [GEREDB; PMID 20041157]
Transcription factors without a cited paper, each regulates transcription of [this gene product]: A0A8I5ZMQ8, E2f4, Egr1, Foxa1, Gata3, Spi1, Tfap2c, Zfp263 [PAZAR, DoRothEA confidence D]; A6HQV2 [ARACNe-GTEx, KEGG, DoRothEA confidence D]; Lef1 [ReMap, DoRothEA confidence D]; Suz12 [ENCODE-proximal]

Target: Wnt10b
Identifier: A0A0G2K6Q8